Organism: Nonomuraea longispora. Proteins placed by automatic annotation (unreviewed entries).

Sub-pathway: N(2)-acetyl-L-ornithine from L-glutamate
Step 1 of 4: amino-acid N-acetyltransferase (EC 2.3.1.1); glutamate N-acetyltransferase (EC 2.3.1.35). Genes: argJ (E1267_04670, A0A4R4NLM8)
  L-glutamate + acetyl-CoA = N-acetyl-L-glutamate + CoA + H(+) [RHEA:24292]
  N(2)-acetyl-L-ornithine + L-glutamate = N-acetyl-L-glutamate + L-ornithine [RHEA:15349]
Step 2 of 4: acetylglutamate kinase (EC 2.7.2.8). Genes: argB (E1267_04665, A0A4R4NQY2)
  N-acetyl-L-glutamate + ATP = N-acetyl-L-glutamyl 5-phosphate + ADP [RHEA:14629]
Step 3 of 4: N-acetyl-gamma-glutamyl-phosphate reductase (EC 1.2.1.38). Genes: argC (E1267_04675, A0A4R4NSV6)
  N-acetyl-L-glutamate 5-semialdehyde + phosphate + NADP(+) = N-acetyl-L-glutamyl 5-phosphate + NADPH + H(+) [RHEA:21588]

Sub-pathway: carbamoyl phosphate from bicarbonate
Step 1 of 1: carbamoyl-phosphate synthase (glutamine-hydrolyzing) (EC 6.3.5.5). Genes: carA (E1267_06850, A0A4R4NJQ1)
  hydrogencarbonate + L-glutamine + 2 ATP + H2O = carbamoyl phosphate + L-glutamate + 2 ADP + phosphate + 2 H(+) [RHEA:18633]
  L-glutamine + H2O = L-glutamate + NH4(+) [RHEA:15889]
Step 1 of 1: carbamoyl-phosphate synthase (glutamine-hydrolyzing) (EC 6.3.5.5); carbamoyl-phosphate synthase (ammonia) (EC 6.3.4.16). Genes: carB (E1267_06855, A0A4R4NJN2)
  hydrogencarbonate + L-glutamine + 2 ATP + H2O = carbamoyl phosphate + L-glutamate + 2 ADP + phosphate + 2 H(+) [RHEA:18633]
  hydrogencarbonate + NH4(+) + 2 ATP = carbamoyl phosphate + 2 ADP + phosphate + 2 H(+) [RHEA:18029]

Sub-pathway: L-arginine from L-ornithine and carbamoyl phosphate
Step 2 of 3: argininosuccinate synthase (EC 6.3.4.5). Genes: argG (E1267_21960, A0A4R4NBB8), argG (E1267_04645, A0A4R4NLL3)
  L-citrulline + L-aspartate + ATP = 2-(N(omega)-L-arginino)succinate + AMP + diphosphate + H(+) [RHEA:10932]
Step 3 of 3: argininosuccinate lyase (EC 4.3.2.1). Genes: argH (E1267_04640, A0A4R4NR48)
  2-(N(omega)-L-arginino)succinate = fumarate + L-arginine [RHEA:24020]

Not placed at a step:
Other members. Genes: argR (E1267_04650, A0A4R4NLS1)

Pathway: L-arginine biosynthesis (amino-acid biosynthesis) in Nonomuraea longispora.
